Organism: Trifolium pratense
Source: MapMan bin assignment (PLAZA 5.0)

Plasmodesmal protein (7):
TPR.G23978, TPR.G26611, TPR.G28842, TPR.G31886, TPR.G32704, TPR.G39109, TPR.G8274

MapMan bin: External stimuli response > virus > virus movement
Identifier: 26.11.1
Parent bin: External stimuli response > virus
Child terms with annotated genes: External stimuli response > virus > virus movement > plasmodesmal protein (PDLP) (7)
